Organism: Arion vulgaris. Proteins placed by automatic annotation (unreviewed entries).

Member: cytochrome-c oxidase (EC 7.1.1.9). Genes: COI (A0A168SEH0)
  4 Fe(II)-[cytochrome c] + O2 + 8 H(+)(in) = 4 Fe(III)-[cytochrome c] + 2 H2O + 4 H(+)(out) [RHEA:11436]

Pathway: oxidative phosphorylation (energy metabolism) in Arion vulgaris.
